A KEGG organism pathway
Organism: Pseudoxanthomonas daejeonensis (Prokaryotes > Bacteria > other Gammaproteobacteria > Pseudoxanthomonas)
Derived from the reference map by orthology, which does not show that the pathway is active here.
Only part of this genome's gene assignments is listed here.

## Reactions
  di-trans,poly-cis-Undecaprenyl diphosphate => di-trans,poly-cis-Undecaprenyl phosphate. di-trans,poly-cis-Undecaprenyl diphosphate + H2O <=> di-trans,poly-cis-Undecaprenyl phosphate + Orthophosphate (R05627, EC 3.6.1.27). Catalysed by undecaprenyl-diphosphatase: MNQ95_06090; undecaprenyl-diphosphatase: MNQ95_00835.
  CDP-glycerol + 4-O-[(2R)-1-Glycerophospho]-N-acetyl-beta-D-mannosaminyl-(1->4)-N-acetyl-alpha-D-glucosaminyl-diphospho-ditrans,octacis-undecaprenol => PolyGroP-WTA. n CDP-glycerol + 4-O-[(2R)-1-Glycerophospho]-N-acetyl-beta-D-mannosaminyl-(1->4)-N-acetyl-alpha-D-glucosaminyl-diphospho-ditrans,octacis-undecaprenol <=> n CMP + PolyGroP-WTA (R12861, EC 2.7.8.12). Catalysed by CDP-glycerol glycerophosphotransferase: MNQ95_14260.

The pathway described above: Teichoic acid biosynthesis - Pseudoxanthomonas daejeonensis
KEGG pathway pdd00552
Class: Metabolism > Glycan biosynthesis and metabolism
